# EGFR tyrosine kinase inhibitor resistance - Talpa occidentalis (Iberian mole)
KEGG pathway tod01521
Organism: Talpa occidentalis (Iberian mole) (Eukaryotes > Animals > Mammals > Eulipotyphla)
Derived from the reference map by orthology, which does not show that the pathway is active here.
Class: Human Diseases > Drug resistance: antineoplastic

EGFR is a tyrosine kinase that participates in the regulation of cellular homeostasis. EGFR also serves as a stimulus for cancer growth. EGFR gene mutations and protein overexpression, both of which activate down- stream pathways, are associated with cancers, especially lung cancer. Several tyrosine kinase inhibitor (TKI) therapies against EGFR are currently administered and are initially effective in cancer patients who have EGFR mutations or aberrant activation of EGFR. However, the development of TKI resistance is common and results in the recurrence of tumors. Studies over the last decade have identified mechanisms that drive resistance to EGFR TKI treatment. Most outstanding mechanisms are: the secondary EGFR mutation (T790M), activation of alternative pathways (c-Met, HGF, AXL), aberrance of the downstream pathways (K-RAS mutations, loss of PTEN), impairment of the EGFR-TKIs-mediated apoptosis pathway (BCL2-like 11/BIM deletion polymorphism), histologic transformation, etc.

## Interactions and regulation (reference wiring, genes placed by orthology)
  Key: -> activation, -| inhibition, => induced expression, =| repressed expression, --- binding, -+- dissociation, ..> indirect effect, -/- lost interaction, ... state change.
  EGF -> EGFR; the complex of ERBB2 + EGFR; the complex of EGFR + ERBB3
  the complex of ERBB2 + EGFR -> JAK1/JAK2; SRC; GAB1; PLCG1/PLCG2; SHC1 group (SHC1, SHC2, SHC3, SHC4)
  SRC -> STAT3 (phosphorylation)
  JAK1/JAK2 -> STAT3 (phosphorylation)
  STAT3 --- STAT3
  GAB1 -> PIK3CD group (PIK3CD, PIK3CA, PIK3CB, PIK3R3, PIK3R2, PIK3R1)
  PIK3CD group -> Phosphatidylinositol-3,4,5-trisphosphate
  Phosphatidylinositol-3,4,5-trisphosphate -> AKT1/AKT3/AKT2
  AKT1/AKT3/AKT2 -> MTOR (phosphorylation)
  AKT1/AKT3/AKT2 -| BAD; GSK3B; FOXO3 (phosphorylation)
  FOXO3 => BCL2L11
  MTOR -> RPS6KB1/RPS6KB2 (phosphorylation)
  MTOR -| EIF4EBP1 (phosphorylation)
  RPS6KB1/RPS6KB2 -> RPS6/119240406 [RP-S6e]
  EIF4EBP1 -| EIF4E1B/EIF4E/EIF4E2
  SHC1 group -> GRB2
  GRB2 -> SOS2/SOS1
  SOS2/SOS1 -> HRAS/KRAS/NRAS
  HRAS/KRAS/NRAS -> BRAF/RAF1/ARAF
  BRAF/RAF1/ARAF -> MAP2K1/MAP2K2 (phosphorylation)
  MAP2K1/MAP2K2 -> MAPK1/MAPK3 (phosphorylation)
  MAPK1/MAPK3 -| BCL2L11 (phosphorylation)
  BCL2L11 -> 119248671 [BAX] group (119248671 [BAX], 119248674 [BAX], 119249544 [BAX], 119249545 [BAX], 119249546 [BAX], 119249548 [BAX], 119249549 [BAX], 119249551 [BAX], 119249552 [BAX], 119249553 [BAX], 119249555 [BAX], 119249569 [BAX])
  BCL2L11 -| BCL2L1; BCL2
  BCL2L1 -| 119248671 [BAX] group
  BCL2 -| 119248671 [BAX] group
  PLCG1/PLCG2 -> Diacylglycerol
  Diacylglycerol -> PRKCA/PRKCB/PRKCG
  PRKCA/PRKCB/PRKCG -> BRAF/RAF1/ARAF (indirect effect)
  EGFR -> JAK1/JAK2; SRC; GAB1; PLCG1/PLCG2; SHC1 group
  the complex of EGFR + ERBB3 -> JAK1/JAK2; SRC; GAB1; PLCG1/PLCG2; SHC1 group
  TGFA -> EGFR; the complex of ERBB2 + EGFR; the complex of EGFR + ERBB3
  Gefitinib (JP19/USAN/INN) -| EGFR (missing interaction)
  Erlotinib (INN) -| EGFR (missing interaction)
  NRG2/119257792 [NRG1] -> the complex of EGFR + ERBB3; the complex of ERBB3 + ERBB2
  the complex of ERBB3 + ERBB2 -> JAK1/JAK2; SRC; GAB1; PLCG1/PLCG2; SHC1 group
  PTEN -| Phosphatidylinositol-3,4,5-trisphosphate (missing interaction)
  HGF -> the complex of MET + ERBB3; MET
  MET -> ERBB3 (phosphorylation)
  MET -> JAK1/JAK2; SRC; GAB1; PLCG1/PLCG2; SHC1 group
  the complex of MET + ERBB3 -> JAK1/JAK2; SRC; GAB1; PLCG1/PLCG2; SHC1 group
  IGF1 -> IGF1R
  IGF1R -> JAK1/JAK2; SRC; GAB1; PLCG1/PLCG2; SHC1 group
  VEGFA -> KDR
  KDR -> JAK1/JAK2; SRC; GAB1; PLCG1/PLCG2; SHC1 group
  PDGFA group (PDGFA, PDGFB, PDGFC, PDGFD) -> PDGFRA/PDGFRB
  PDGFRA/PDGFRB -> JAK1/JAK2; SRC; GAB1; PLCG1/PLCG2; SHC1 group
  NF1 -| HRAS/KRAS/NRAS (missing interaction)
  GAS6 -> AXL
  AXL -> JAK1/JAK2; SRC; GAB1; PLCG1/PLCG2; SHC1 group
  IL6 -> IL6R
  IL6R -> JAK1/JAK2; SRC; GAB1; PLCG1/PLCG2; SHC1 group
  FGFR2/FGFR3 -> JAK1/JAK2; SRC; GAB1; PLCG1/PLCG2; SHC1 group

## Genes
  PIK3CD (119236721): phosphatidylinositol 4,5-bisphosphate 3-kinase catalytic subunit delta isoform [K00922; EC 2.7.1.153]
  PIK3CA (119257304): phosphatidylinositol 4,5-bisphosphate 3-kinase catalytic subunit alpha isoform [K00922; EC 2.7.1.153]
  PIK3CB (119257726): phosphatidylinositol 4,5-bisphosphate 3-kinase catalytic subunit beta isoform isoform X1 [K00922; EC 2.7.1.153]
  PTEN (119234402): phosphatidylinositol 3,4,5-trisphosphate 3-phosphatase and dual-specificity protein phosphatase PTEN [K01110; EC 3.1.3.16, 3.1.3.48, 3.1.3.67]
  PLCG1 (119235450): 1-phosphatidylinositol 4,5-bisphosphate phosphodiesterase gamma-1 isoform X1 [K01116; EC 3.1.4.11]
  BAD (119250022): bcl2-associated agonist of cell death isoform X1 [K02158]
  119248671: apoptosis regulator BAX-like [K02159]
  119248674: apoptosis regulator BAX-like [K02159]
  119249544: apoptosis regulator BAX-like isoform X1 [K02159]
  119249545: apoptosis regulator BAX-like [K02159]
  119249546: apoptosis regulator BAX-like [K02159]
  119249548: apoptosis regulator BAX-like [K02159]
  119249549: apoptosis regulator BAX-like [K02159]
  119249551: apoptosis regulator BAX-like isoform X1 [K02159]
  119249552: apoptosis regulator BAX-like [K02159]
  119249553: apoptosis regulator BAX-like isoform X1 [K02159]
  119249555: apoptosis regulator BAX isoform X1 [K02159]
  119249569: apoptosis regulator BAX-like [K02159]
  BCL2 (119243742): apoptosis regulator Bcl-2 [K02161]
  PIK3R3 (119237093): phosphatidylinositol 3-kinase regulatory subunit gamma isoform X1 [K02649]
  PIK3R2 (119241117): phosphatidylinositol 3-kinase regulatory subunit beta [K02649]
  PIK3R1 (119260810): phosphatidylinositol 3-kinase regulatory subunit alpha isoform X1 [K02649]
  PRKCA (119231758): protein kinase C alpha type [K02677; EC 2.7.11.13]
  HRAS (119249824): GTPase HRas isoform X1 [K02833]
  RPS6 (119231954): 40S ribosomal protein S6 [K02991]
  119240406: 40S ribosomal protein S6-like [K02991]
  GSK3B (119257489): glycogen synthase kinase-3 beta isoform X1 [K03083; EC 2.7.11.26]
  SOS2 (119239071): son of sevenless homolog 2 [K03099]
  SOS1 (119259378): son of sevenless homolog 1 isoform X1 [K03099]
  EIF4E1B (119236050): eukaryotic translation initiation factor 4E type 1B isoform X1 [K03259]
  EIF4E (119243700): eukaryotic translation initiation factor 4E [K03259]
  EIF4E2 (119256311): eukaryotic translation initiation factor 4E type 2 isoform X3 [K03259]
  EGF (119243624): pro-epidermal growth factor isoform X1 [K04357]
  PDGFA (119241452): platelet-derived growth factor subunit A isoform X1 [K04359]
  EGFR (119231744): epidermal growth factor receptor isoform X1 [K04361; EC 2.7.10.1]
  PDGFRA (119261223): platelet-derived growth factor receptor alpha [K04363; EC 2.7.10.1]
  GRB2 (119232938): growth factor receptor-bound protein 2 [K04364]
  BRAF (119247810): serine/threonine-protein kinase B-raf isoform X1 [K04365; EC 2.7.11.1]
  RAF1 (119255730): RAF proto-oncogene serine/threonine-protein kinase isoform X1 [K04366; EC 2.7.11.1]
  MAP2K1 (119238768): dual specificity mitogen-activated protein kinase kinase 1 isoform X1 [K04368; EC 2.7.12.2]
  MAP2K2 (119240577): dual specificity mitogen-activated protein kinase kinase 2 [K04369; EC 2.7.12.2]
  MAPK1 (119234388): mitogen-activated protein kinase 1 [K04371; EC 2.7.11.24]
  MAPK3 (119241775): LOW QUALITY PROTEIN: mitogen-activated protein kinase 3 [K04371; EC 2.7.11.24]
  JAK2 (119232810): tyrosine-protein kinase JAK2 [K04447; EC 2.7.10.2]
  AKT1 (119239481): RAC-alpha serine/threonine-protein kinase [K04456; EC 2.7.11.1]
  AKT3 (119244519): RAC-gamma serine/threonine-protein kinase isoform X3 [K04456; EC 2.7.11.1]
  AKT2 (119249321): RAC-beta serine/threonine-protein kinase [K04456; EC 2.7.11.1]
  BCL2L1 (119234413): bcl-2-like protein 1 [K04570]
  RPS6KB1 (119232527): ribosomal protein S6 kinase beta-1 isoform X1 [K04688; EC 2.7.11.1]
  RPS6KB2 (119249909): ribosomal protein S6 kinase beta-2 isoform X1 [K04688; EC 2.7.11.1]
  STAT3 (119232887): signal transducer and activator of transcription 3 isoform X1 [K04692]
  IL6R (119236842): interleukin-6 receptor subunit alpha [K05055]
  ERBB2 (119230565): LOW QUALITY PROTEIN: receptor tyrosine-protein kinase erbB-2 [K05083; EC 2.7.10.1]
  ERBB3 (119248041): receptor tyrosine-protein kinase erbB-3 [K05084; EC 2.7.10.1]
  IGF1R (119245137): insulin-like growth factor 1 receptor isoform X1 [K05087; EC 2.7.10.1]
  PDGFRB (119243270): platelet-derived growth factor receptor beta isoform X1 [K05089; EC 2.7.10.1]
  FGFR2 (119234070): fibroblast growth factor receptor 2 isoform X2 [K05093; EC 2.7.10.1]
  FGFR3 (119260900): LOW QUALITY PROTEIN: fibroblast growth factor receptor 3 [K05094; EC 2.7.10.1]
  KDR (119261390): vascular endothelial growth factor receptor 2 [K05098; EC 2.7.10.1]
  MET (119245963): hepatocyte growth factor receptor [K05099; EC 2.7.10.1]
  AXL (119249347): tyrosine-protein kinase receptor UFO isoform X2 [K05115; EC 2.7.10.1]
  IL6 (119243289): interleukin-6 [K05405]
  VEGFA (119252508): vascular endothelial growth factor A isoform X1 [K05448]
  PDGFC (119234253): platelet-derived growth factor C [K05450]
  PDGFD (119242140): platelet-derived growth factor D isoform X1 [K05450]
  119257792: neuregulin 1 [K05455]
  NRG2 (119243402): neuregulin 2 [K05456]
  IGF1 (119247369): insulin-like growth factor I isoform X1 [K05459]
  HGF (119244822): hepatocyte growth factor isoform X1 [K05460]
  GAS6 (119259702): growth arrest-specific 6 [K05464]
  SRC (119233001): proto-oncogene tyrosine-protein kinase Src [K05704; EC 2.7.10.2]
  PLCG2 (119249121): 1-phosphatidylinositol 4,5-bisphosphate phosphodiesterase gamma-2 [K05859; EC 3.1.4.11]
  SHC1 (119235491): SHC-transforming protein 1 isoform X1 [K06279]
  MTOR (119235686): serine/threonine-protein kinase mTOR [K07203; EC 2.7.11.1]
  EIF4EBP1 (119257810): eukaryotic translation initiation factor 4E-binding protein 1 [K07205]
  KRAS (119247626): GTPase KRas isoform X1 [K07827]
  NRAS (119236713): GTPase NRas [K07828]
  NF1 (119231456): neurofibromin 1 [K08052]
  TGFA (119258571): protransforming growth factor alpha [K08774]
  ARAF (119246187): serine/threonine-protein kinase A-Raf [K08845; EC 2.7.11.1]
  FOXO3 (119252757): forkhead box protein O3 isoform X1 [K09408]
  GAB1 (119233954): GRB2-associated-binding protein 1 [K09593]
  JAK1 (119235485): tyrosine-protein kinase JAK1 [K11217; EC 2.7.10.2]
  BCL2L11 (119259202): bcl-2-like protein 11 isoform X2 [K16341]
  PDGFB (119247250): platelet-derived growth factor subunit B isoform X1 [K17386]
  SHC2 (119240463): SHC-transforming protein 2 [K17447]
  SHC3 (119231849): SHC-transforming protein 3 [K17448]
  SHC4 (119238599): SHC-transforming protein 4 isoform X1 [K17449]
  PRKCB (119241818): protein kinase C beta type isoform X2 [K19662; EC 2.7.11.13]
  PRKCG (119249714): protein kinase C gamma type [K19663; EC 2.7.11.13]
